# Photosynthesis > photophosphorylation > photosystem I > PS-I complex > component PsaO

Organism: Avicennia marina
Source: MapMan bin assignment (PLAZA 5.0)

Genes assigned to this bin (1):
- MSTRG.18774

Identifier: 1.1.4.2.15
Parent bin: Photosynthesis > photophosphorylation > photosystem I > PS-I complex
